Organism: Ananas comosus
Source: PineappleCyc enzyme list, placed on PMN pathways by enzyme name (computationally predicted pathway/genome database)

Reaction steps:
1. L-serine + acetyl-CoA => O-acetyl-L-serine + coenzyme A (EC 2.3.1.30)
   enzyme: serine acetyltransferase, encoded by Aco011956, Aco005955, Aco003764
2. O-acetyl-L-serine + hydrogen sulfide => L-cysteine + acetate + H+ (EC 2.5.1.47)
   enzyme: O-acetylserine sulfhydrylase, encoded by Aco029427, Aco010469, Aco000422, Aco008794, Aco020830, Aco021648, Aco002172, Aco003442, Aco002041, Aco015207, Aco021088, Aco007165, Aco003927

Genes (16): Aco011956, Aco005955, Aco003764, Aco029427, Aco010469, Aco000422, Aco008794, Aco020830, Aco021648, Aco002172, Aco003442, Aco002041, Aco015207, Aco021088, Aco007165, Aco003927

Pathway name: L-cysteine biosynthesis I

Identifier: CYSTSYN-PWY
Pathway class: L-cysteine Biosynthesis
Linked pathways: L-cysteine -> L-methionine biosynthesis I; L-serine -> L-serine biosynthesis I
Evidence in the reference record: experimental

Summary (from the reference record of this pathway):
Cysteine biosynthesis represents the final step of sulfate assimilatory reduction and the sole entry point of reduced sulfur into an organic form in plants. Serine provides the amino acid backbone for cysteine synthesis which proceeds via the acetyl-activated intermediate O-acetylserine. Cysteine is not only a protein constituent, but a substrate for methionine biosynthesis, and a precursor for the synthesis of essential molecules such as glutathione, thiamine, biotin and coenzyme A. Both enzymes and the whole pathway occur in plastids, cytosol, and mitochondria. There are possible cross-talk and compensation of cysteine biosynthesis among the three subcellular locations[PMID 17293560]. Regulation mechanisms (reviewed in[PMID 16386330]): SAT activity limits the rate of cysteine formation. The cytosolic SAT isoforms are feedback inhibited by cysteine. In addition, SAT activity is regulated via the cysteine synthase complex (CSC) which consists of a dimmer of homotrimer SAT and a homodimer OAS-TL. By forming the complex, SAT becomes active whereas OAS-TL becomes inactive. When sulfide is in limited supply and OAS accumulates, it triggers the dissociation of the CSC complex. Thus SAT becomes inactive and consequently the consumption of serine and acetyl-CoA stops. The Arabidopsis genome contains five SAT genes and nine OAS-TL genes. SAT1, 3 and 5 are the predominantly expressed isoforms. The high Km of SAT2 and 4 suggests these two isoforms not likely important for cysteine biosynthesis in vivo[PMID 15579666]. OAS-TL A1, B and C are the three most expressed OAS-TL genes and the activities of the three isoforms have been characterized[PMID 10940562].
